L-tryptophan biosynthesis in Mycolicibacterium hassiacum DSM 44199

Class: Amino-acid biosynthesis. Proteins placed by automatic annotation (unreviewed entries).

Sub-pathway: L-tryptophan from chorismate
Step 1 of 5: anthranilate synthase (EC 4.1.3.27). Genes: trpE (C731_2232, K5BJX3)
  chorismate + L-glutamine = anthranilate + pyruvate + L-glutamate + H(+) [RHEA:21732]
Step 3 of 5: phosphoribosylanthranilate isomerase (EC 5.3.1.24); 1-(5-phosphoribosyl)-5-[(5-phosphoribosylamino)methylideneamino]imidazole-4-carboxamide isomerase (EC 5.3.1.16). Genes: priA (C731_2226, K5B8K5)
  N-(5-phospho-beta-D-ribosyl)anthranilate = 1-(2-carboxyphenylamino)-1-deoxy-D-ribulose 5-phosphate [RHEA:21540]
  1-(5-phospho-beta-D-ribosyl)-5-[(5-phospho-beta-D-ribosylamino)methylideneamino]imidazole-4-carboxamide = 5-[(5-phospho-1-deoxy-D-ribulos-1-ylimino)methylamino]-1-(5-phospho-beta-D-ribosyl)imidazole-4-carboxamide [RHEA:15469]
Step 4 of 5: indole-3-glycerol-phosphate synthase (EC 4.1.1.48). Genes: trpC (C731_2234, K5BGB7)
  1-(2-carboxyphenylamino)-1-deoxy-D-ribulose 5-phosphate + H(+) = (1S,2R)-1-C-(indol-3-yl)glycerol 3-phosphate + CO2 + H2O [RHEA:23476]
Step 5 of 5: tryptophan synthase (EC 4.2.1.20). Genes: trpA (C731_2236, K5B8K7), C731_2296 (K5BFA8), trpB (C731_2235, K5BFG4)
  (1S,2R)-1-C-(indol-3-yl)glycerol 3-phosphate + L-serine = D-glyceraldehyde 3-phosphate + L-tryptophan + H2O [RHEA:10532]
